AGORA2 Butyricimonas synergistica DSM 23225, a genome-scale metabolic model of Butyricimonas synergistica DSM 23225: subsystems with one or two reactions

Tyrosine metabolism
1. 2-iminoacetate synthase
   S-Adenosyl-L-methionine + NADPH + L-tyrosine <=> 5-Deoxyadenosine + H+ + Iminoglycine + L-methionine + NADP+ + p-Cresol  (cytosol)
   Genes: 1121129.3.2629.peg or 1121129.3.458.peg
2. Tyrosine Transaminase, EC 2.6.1.1, 2.6.1.5, 2.6.1.57, 2.6.1.9
   2-Oxoglutarate + L-tyrosine <=> 3-(4-hydroxyphenyl)pyruvate + L-glutamate  (cytosol)
   Genes: 1121129.3.1294_20.peg or 1121129.3.1369_21.peg or 1121129.3.2155_21.peg or 1121129.3.2531_20.peg

Aminobenzoate degradation
1. 4 hydroxybenzoate carboxy lyase phenol forming
   4-hydroxybenzoate + H+ <=> CO2 + Phenol  (cytosol)
   Genes: g.29568.CDS.1214
2. 4-Nitrophenyl phosphate phosphohydrolase, EC 3.1.3.1, 3.1.3.2, 3.1.3.41
   4-nitrophenyl phosphate(2-) + H2O => H+ + phosphate + 4-Hydroxynitrobenzene, p-Nitrophenol  (cytosol)
   Genes: g.29568.CDS.3653 or g.29568.CDS.2455 or g.29568.CDS.2184

Benzoate degradation
1. 4-carboxymuconolactone decarboxylase, EC 4.1.1.44
   2-Carboxy-2,5-dihydro-5-oxofuran-2-acetate + H+ => 5-Oxo-4,5-dihydrofuran-2-acetate + CO2  (cytosol)
   Genes: g.29568.CDS.2793 or g.29568.CDS.3065

Methane metabolism
1. Coenzyme B:coenzyme M:methanophenazine oxidoreductase, EC 1.8.98.1
   CoM-S-S-CoB + Dihydromethanophenazine <=> Coenzyme B + Coenzyme M + Methanophenazine  (cytosol)
   Genes: g.29568.CDS.1002 or g.29568.CDS.1060

Cholesterol metabolism
1. Dimethylallyltranstransferase, EC 2.5.1.1
   Dimethylallyl diphosphate + Isopentenyl diphosphate => Geranyl diphosphate + Diphosphate  (cytosol)
   Genes: unknown gene and g.29568.CDS.2556 and unknown genes
2. Geranyltranstransferase, EC 2.5.1.10
   Geranyl diphosphate + Isopentenyl diphosphate => Farnesyl diphosphate + Diphosphate  (cytosol)
   Genes: unknown genes and g.29568.CDS.2556

Nucleotide sugar metabolism
1. Glucose-1-Phosphate Thymidylyltransferase, EC 2.7.7.24
   dTTP + D-Glucose 1-phosphate + H+ => dTDP-glucose(2-) + Diphosphate  (cytosol)
   Genes: g.29568.CDS.1569 or g.29568.CDS.1153 or g.29568.CDS.3684
2. DTDPglucose 4, 6-Dehydratase, EC 4.2.1.46
   dTDP-glucose(2-) => dTDP-4-dehydro-6-deoxy-alpha-D-glucose(2-) + H2O  (cytosol)
   Genes: g.29568.CDS.127 or g.29568.CDS.570 or g.29568.CDS.831 or g.29568.CDS.1302 or g.29568.CDS.1168

Ascorbate and aldarate metabolism
1. galactarate dehydratase, EC 4.2.1.42
   D-Galactarate => 5-Dehydro-4-deoxy-D-glucarate + H2O  (cytosol)
   Genes: g.29568.CDS.1168 or g.29568.CDS.1302 or g.29568.CDS.831 or g.29568.CDS.570 or g.29568.CDS.127

tRNA Charging
1. Glutamyl-tRNA synthetase, EC 6.1.1.17
   ATP + L-glutamate + tRNA (Glu) => AMP + L-Glutamyl-tRNA(Glu) + Diphosphate  (cytosol)
   Genes: g.29568.CDS.2934

Tetrahydrobiopterin metabolism
1. GTP Cyclohydrolase I, EC 3.5.4.16
   GTP + H2O => 7,8-dihydroneopterin 3-triphosphate(4-) + Formate + H+  (cytosol)
   Genes: 1121129.3.2423_1.peg

Squalene and cholesterol synthesis
1. Isopentenyl-Diphosphate D-Isomerase, EC 5.3.3.2
   Isopentenyl diphosphate <=> Dimethylallyl diphosphate  (cytosol)
   Genes: g.29568.CDS.683
2. Mevalonate Kinase (ATP) Cytosol
   ATP + (R)-mevalonate => (R)-5-phosphonatomevalonate(3-) + ADP + H+  (cytosol)
   Genes: g.29568.CDS.1152

Unassigned
1. Oxaloacetate Decarboxylase, EC 1.1.1.38, 1.1.1.40, 4.1.1.-, 4.1.1.3
   H+ + Oxaloacetate => CO2 + Pyruvate  (cytosol)
   Genes: g.29568.CDS.843 or g.29568.CDS.538
2. ATP:(R)-Glycerate 3-Phosphotransferase Ec:2.7.1.31
   ATP + D-glycerate => 3-Phospho-D-glycerate + ADP + H+  (cytosol)
   Genes: g.29568.CDS.443 or g.29568.CDS.1459

Oxidative phosphorylation
1. Inorganic Diphosphatase, EC 3.6.1.1
   H2O + Diphosphate => H+ + 2 phosphate  (cytosol)
   Genes: g.29568.CDS.1835

Others
1. NADPH protein-disulfide oxidoreductase
   NADP+ + Protein dithiol <=> H+ + NADPH + Protein disulfide  (cytosol)
   Genes: g.29568.CDS.2162

Carbon fixation in photosynthetic organisms
1. Sedoheptulose 1,7-bisphosphate 1-phosphohydrolase
   H2O + Sedoheptulose 1,7-bisphosphate => phosphate + Sedoheptulose 7-phosphate  (cytosol)
   Genes: g.29568.CDS.248 or g.29568.CDS.1155

ROS detoxification
1. Superoxide Dismutase, EC 1.15.1.1
   2 H+ + 2 superoxide => Hydrogen peroxide + O2  (cytosol)
   Genes: g.29568.CDS.267
2. hydrogen peroxide reductase (thioredoxin), EC 1.11.1.7
   Hydrogen peroxide + Reduced thioredoxin => 2 H2O + Oxidized thioredoxin  (cytosol)
   Genes: g.29568.CDS.1325 or g.29568.CDS.3539 or g.29568.CDS.2101 or g.29568.CDS.2416 or g.29568.CDS.3637

Sulfur metabolism
1. Thioredoxin reductase (EC 1.8.1.9)
   H+ + NADPH + Oxidized thioredoxin <=> NADP+ + Reduced thioredoxin  (cytosol)
   Genes: g.29568.CDS.1031
2. Thiosulfate thiol sulfurtransferase
   2 Reduced glutathione + thiosulfate(2-) <=> Oxidized glutathione + Hydrogen sulfide + Sulfite  (cytosol)
   Genes: g.29568.CDS.1398